Organism: Candidatus Westeberhardia cardiocondylae. Proteins placed by automatic annotation (unreviewed entries).

Sub-pathway: XMP from IMP
Step 1 of 1: IMP dehydrogenase (EC 1.1.1.205). Genes: guaB (WEOB_136, A0A0H5BWK8)
  IMP + NAD(+) + H2O = XMP + NADH + H(+) [RHEA:11708]

Pathway: XMP biosynthesis via de novo pathway (purine metabolism) in Candidatus Westeberhardia cardiocondylae.
